Pentose and glucuronate interconversions - Desulfoglaeba alkanexedens
KEGG pathway dax00040
Organism: Desulfoglaeba alkanexedens (Prokaryotes > Bacteria > Thermodesulfobacteriota > Desulfoglaeba)
Derived from the reference map by orthology, which does not show that the pathway is active here.
Class: Metabolism > Carbohydrate metabolism

Reactions
  UDP-glucose <=> UDP-glucuronate. UDP-glucose + H2O + 2 NAD+ <=> UDP-glucuronate + 2 NADH + 2 H+ (R00286, EC 1.1.1.22). Catalysed by UDPglucose 6-dehydrogenase: FDQ92_07585.
  D-Ribulose 5-phosphate <=> D-Xylulose 5-phosphate (R01529, EC 5.1.3.1). Catalysed by ribulose-phosphate 3-epimerase: FDQ92_08820.
  D-Ribulose 1-phosphate <=> Glycerone phosphate + Glycolaldehyde (R12696, EC 4.1.2.17). Catalysed by L-fuculose-phosphate aldolase: FDQ92_07145.
